Pentose phosphate pathway in Epilithonimonas hominis

Class: Carbohydrate degradation. Proteins placed by automatic annotation (unreviewed entries).

Sub-pathway: D-glyceraldehyde 3-phosphate and beta-D-fructose 6-phosphate from D-ribose 5-phosphate and D-xylulose 5-phosphate (non-oxidative stage)
Step 2 of 3: transaldolase (EC 2.2.1.2). Genes: tal (SAMN05421793_1628, A0A1H6MC09)
  D-sedoheptulose 7-phosphate + D-glyceraldehyde 3-phosphate = D-erythrose 4-phosphate + beta-D-fructose 6-phosphate [RHEA:17053]
